One subsystem of 9940 (GEMsforTrophicLevels), a genome-scale metabolic model of Ovis aries: 78 reactions and 75 genes.

1. HMR_4030, EC 2.7.4.6
   ADP + CTP ⇌ ATP + CDP  (mitochondria)
   Genes: NME7 or NME5 or ENSOARG00020017156 or NME6 or ENSOARG00020026049 or ENSOARG00020026191 or ENSOARG00020026194 or NME3
   Evidence: PMID 132087

2. HMR_4670, EC 2.7.4.6
   ADP + dCTP ⇌ ATP + dCDP  (cytosol)
   Genes: NME7 or NME5 or ENSOARG00020017156 or NME6 or ENSOARG00020026049 or ENSOARG00020026191 or ENSOARG00020026194 or NME3
   Evidence: PMID 11768308, 2546816, 2832402

3. HMR_4512, EC 2.7.4.14
   ADP + dCDP ⇌ ATP + dCMP  (cytosol)
   Genes: CMPK1
   Evidence: PMID 10462544, 11912132

4. HMR_4510, EC 3.1.3.5
   dCMP + H2O → deoxycytidine + Pi  (cytosol)
   Genes: ACP3 or NT5E or NT5C3B or NT5C or NT5C3A or NT5C2 or RBAK or NT5C1B or NT5C1A or ENSOARG00020026224
   Evidence: PMID 11690631, 17405878, 6284244, 7999131

5. HMR_4513, EC 2.7.1.74
   ATP + deoxycytidine → ADP + dCMP + H+  (cytosol)
   Genes: DCK
   Evidence: PMID 12036920, 1657002, 213049, 8399394, 9342341, 9593124

6. HMR_4514, EC 3.5.4.14
   deoxycytidine + H2O → deoxyuridine + NH3  (cytosol)
   Genes: AICDA or ENSOARG00020023645

7. HMR_6623, EC 2.7.1.21
   deoxyuridine + dGTP → dGDP + dUMP + H+  (cytosol)
   Genes: TK1
   Evidence: PMID 11812127

8. HMR_4642, EC 3.1.3.-
   dUMP + H2O → deoxyuridine + Pi  (cytosol)
   Genes: NT5C or ENSOARG00020026224

9. HMR_4644, EC 2.1.1.45
   5,10-methylene-THF + dUMP ⇌ dihydrofolate + dTMP  (cytosol)
   Genes: TYMS
   Evidence: PMID 15375535, 15992031, 34155, 3567221, 8621617

10. HMR_4056, EC 3.1.3.5, 3.1.3.35
   dTMP + H2O → Pi + thymidine  (cytosol)
   Genes: ACP3 or NT5E or NT5C3B or NT5C or NT5C3A or NT5C2 or RBAK or NT5C1B or NT5C1A or ENSOARG00020026224
   Evidence: PMID 14235544, 15262124, 15990964

11. HMR_4485, EC 2.4.2.1, 2.4.2.4
   2-deoxy-D-ribose-1-phosphate + thymine ⇌ Pi + thymidine  (cytosol)
   Genes: ENSOARG00020012963
   Evidence: PMID 15262124, 15990964

12. HMR_4637, EC 2.7.4.12, 2.7.4.9
   ADP + dTDP ⇌ ATP + dTMP  (cytosol)
   Genes: DTYMK
   Evidence: PMID 8845311

13. HMR_4675, EC 2.7.4.6
   ATP + dUDP → ADP + dUTP  (mitochondria)
   Genes: NME7 or NME5 or ENSOARG00020017156 or NME6 or ENSOARG00020026049 or ENSOARG00020026191 or ENSOARG00020026194 or NME3
   Evidence: PMID 132087

14. HMR_4643, EC 3.6.1.23, 3.6.1.19
   dUTP + H2O → dUMP + H+ + PPi  (mitochondria)
   Genes: ITPA or ENSOARG00020006888 or ENSOARG00020009516 or ENSOARG00020010779
   Evidence: PMID 8631816

15. HMR_6621, EC 1.17.4.1
   dUTP + H2O + oxidized thioredoxin ⇌ thioredoxin + UTP  (mitochondria)
   Genes: ((ENSOARG00020004713 or ENSOARG00020009097) and RRM1 and RRM2B and TXN2) or ((ENSOARG00020004713 or ENSOARG00020009097) and TXN and RRM1 and RRM2B)
   Evidence: PMID 6997299, 8483833

16. Ribonucleoside-Diphosphate Reductase, EC 1.17.4.1
   thioredoxin + UTP ⇌ dUTP + H2O + oxidized thioredoxin  (mitochondria)
   Evidence: PMID 6997299, 8483833

17. HMR_6615, EC 2.7.4.6
   dADP + dTTP ⇌ dATP + dTDP  (mitochondria)
   Genes: NME7 or NME5 or ENSOARG00020017156 or NME6 or ENSOARG00020026049 or ENSOARG00020026191 or ENSOARG00020026194 or NME3
   Evidence: PMID 3026468

18. HMR_6612, EC 2.7.4.9
   dADP + dTDP ⇌ dATP + dTMP  (mitochondria)
   Genes: DTYMK
   Evidence: PMID 8024690

19. HMR_4484, EC 3.1.3.5, 3.1.3.35
   dTMP + H2O → Pi + thymidine  (mitochondria)
   Genes: ACP3 or NT5E or NT5C3B or NT5C or NT5C3A or NT5C2 or RBAK or NT5C1B or NT5C1A or ENSOARG00020026224
   Evidence: PMID 14235544, 15262124, 15990964

20. DTMP Kinase in Mitochondria, EC 2.7.4.12, 2.7.4.13, 2.7.4.9
   ATP + dTMP → ADP + dTDP  (mitochondria)
   Genes: DTYMK
   Evidence: PMID 17403938

21. HMR_6616, EC 2.7.4.6
   dADP + dTTP ⇌ dATP + dTDP  (nucleus)
   Genes: NME7 or NME5 or ENSOARG00020017156 or NME6 or ENSOARG00020026049 or ENSOARG00020026191 or ENSOARG00020026194 or NME3
   Evidence: PMID 3026468

22. HMR_6613, EC 2.7.4.9
   dADP + dTDP ⇌ dATP + dTMP  (nucleus)
   Genes: DTYMK
   Evidence: PMID 8024690

23. HMR_3793, EC 2.6.1.40
   2-methyl-3-oxopropanoate + alanine ⇌ D-3-amino-isobutanoate + pyruvate  (mitochondria)
   Genes: AGXT2
   Evidence: PMID 5773299

24. HMR_3931, EC 1.8.1.9
   H+ + NADPH + oxidized thioredoxin → NADP+ + thioredoxin  (cytosol)
   Genes: TXNRD2 or TXNRD1 or TXNRD3
   Evidence: PMID 10462449, 11060283, 15110392

25. HMR_4008, EC 2.7.4.14, 2.7.4.4
   ADP + UDP ⇌ ATP + UMP  (cytosol)
   Genes: CMPK1
   Evidence: PMID 10462544, 11912132, 132087, 7581800, 8867780

26. HMR_3970, EC 3.1.3.5
   H2O + UMP → Pi + uridine  (cytosol)
   Genes: NT5E or NT5C3B or NT5C or NT5C3A or NT5C2 or NT5C1B or NT5C1A or ENSOARG00020026224

27. HMR_3969, EC 2.7.1.48
   ITP + uridine → H+ + IDP + UMP  (cytosol)
   Genes: UCK1 or ENSOARG00020001957

28. HMR_4579, EC 2.4.2.3
   Pi + uridine ⇌ ribose-1-phosphate + uracil  (cytosol)
   Genes: UPP1 or UPP2
   Evidence: PMID 8339277

29. HMR_4343, EC 2.4.2.9
   PRPP + uracil → PPi + UMP  (cytosol)
   Genes: UPRT

30. HMR_4345, EC 1.3.1.2
   5,6-Dihydrouracil + NADP+ ⇌ H+ + NADPH + uracil  (cytosol)
   Genes: DPYD
   Evidence: PMID 15450176, 8429016

31. HMR_7744, EC 4.2.1.70
   H2O + pseudouridine-5-phosphate ⇌ ribose-5-phosphate + uracil  (cytosol)
   Genes: RPUSD4

32. HMR_5299, EC 2.7.1.48
   ATP + uridine → ADP + H+ + UMP  (cytosol)
   Genes: UCK1 or ENSOARG00020001957 or UCKL1
   Evidence: PMID 11306702, 9923963

33. HMR_5352, EC 2.7.1.48
   dUTP + uridine → dUDP + H+ + UMP  (cytosol)
   Genes: UCK1 or ENSOARG00020001957 or UCKL1
   Evidence: PMID 11306702, 11494055, 64250, 9923963

34. HMR_4673, EC 2.7.4.6
   ADP + dUTP ⇌ ATP + dUDP  (cytosol)
   Genes: NME7 or NME5 or ENSOARG00020017156 or NME6 or ENSOARG00020026049 or ENSOARG00020026191 or ENSOARG00020026194 or NME3
   Evidence: PMID 132087

35. HMR_4034, EC 6.3.5.5
   2 ATP + glutamine + H2O + HCO3- → 2 ADP + carbamoyl-phosphate + glutamate + 2 H+ + Pi  (cytosol)
   Genes: CAD
   Evidence: PMID 2472341, 29209, 8089153

36. HMR_4050, EC 2.1.3.2
   H+ + N-carbamoyl-L-aspartate + Pi ⇌ aspartate + carbamoyl-phosphate  (cytosol)
   Genes: CAD
   Evidence: PMID 13319326, 29209

37. HMR_4036, EC 4.1.1.23
   H+ + orotidine-5-phosphate → CO2 + UMP  (cytosol)
   Genes: UMPS
   Evidence: PMID 856170, 8631878, 9042911

38. HMR_4059, EC 3.6.1.5, 3.6.1.6
   H2O + UDP → H+ + Pi + UMP  (endoplasmic reticulum)
   Genes: ENTPD6 or CANT1 or ENTPD5 or ENTPD3 or ENTPD4 or ENTPD8 or ENTPD2
   Evidence: PMID 10858452

39. HMR_4060, EC 3.6.1.5, 3.6.1.6
   H2O + UDP → H+ + Pi + UMP  (extracellular)
   Genes: ENTPD6 or CANT1 or ENTPD5 or ENTPD3 or ENTPD4 or ENTPD8 or ENTPD2
   Evidence: PMID 10858452

40. HMR_4127, EC 3.6.1.8, 3.6.1.9, 3.6.1.45
   H2O + UDP-glucose → glucose-1-phosphate + 2 H+ + UMP  (cytosol)
   Genes: NUDT14 or ENPP3 or ENPP1
   Evidence: PMID 11579996, 11946484, 12429023, 12846830, 1315502, 2822037, 2848456, 3001038, 4403504, 7532398, 7860751, 8001561

41. HMR_4177, EC 3.1.3.5
   CMP + H2O → cytidine + Pi  (cytosol)
   Genes: ACP3 or NT5E or NT5C3B or NT5C or NT5C3A or NT5C2 or RBAK or NT5C1B or NT5C1A or ENSOARG00020026224
   Evidence: PMID 7479738

42. HMR_4182, EC 2.7.1.-
   cytidine + GTP → CMP + GDP + H+  (cytosol)
   Genes: FN3KRP or FN3K or ENSOARG00020020968 or FGGY

43. HMR_4580, EC 3.5.4.5
   cytidine + H2O → NH3 + uridine  (cytosol)
   Genes: APOBEC4 or AICDA or ENSOARG00020023645
   Evidence: PMID 17066440, 17560270, 17640070, 17672864, 18306229

44. HMR_4676, EC 2.7.1.48
   cytidine + dUTP → CMP + dUDP + H+  (cytosol)
   Genes: UCK1 or ENSOARG00020001957 or UCKL1
   Evidence: PMID 11306702, 9923963

45. HMR_4179, EC 3.1.3.5
   CMP + H2O → cytidine + Pi  (extracellular)
   Genes: ACP3 or NT5E or NT5C3B or NT5C or NT5C3A or NT5C2 or RBAK or NT5C1B or NT5C1A or ENSOARG00020026224
   Evidence: PMID 7479738

46. HMR_4192, EC 3.6.1.5
   CTP + H2O → CDP + H+ + Pi  (extracellular)
   Genes: ENTPD3 or ENTPD8
   Evidence: PMID 15652174, 16752921, 17095758

47. HMR_4183, EC 3.6.1.5
   CDP + H2O → CMP + H+ + Pi  (extracellular)
   Genes: ENTPD3 or ENTPD8
   Evidence: PMID 15652174, 16752921, 17095758

48. HMR_4210, EC 2.7.1.40
   H+ + PEP + UDP → pyruvate + UTP  (cytosol)
   Genes: ENSOARG00020003583 or PKLR
   Evidence: PMID 1009117, 7154942

49. HMR_6627, EC 2.7.1.40
   dTDP + H+ + PEP ⇌ dTTP + pyruvate  (cytosol)
   Genes: ENSOARG00020003583 or PKLR
   Evidence: PMID 8967971, 10585400

50. HMR_6614, EC 2.7.4.6
   dADP + dTTP ⇌ dATP + dTDP  (cytosol)
   Genes: NME7 or NME5 or ENSOARG00020017156 or NME6 or ENSOARG00020026049 or ENSOARG00020026191 or ENSOARG00020026194 or NME3
   Evidence: PMID 3026468

51. HMR_4635, EC 2.7.4.6
   ADP + dTTP ⇌ ATP + dTDP  (cytosol)
   Genes: NME7 or NME5 or ENSOARG00020017156 or NME6 or ENSOARG00020026049 or ENSOARG00020026191 or ENSOARG00020026194 or NME3
   Evidence: PMID 132087

52. HMR_4006, EC 2.7.4.6
   ADP + UTP ⇌ ATP + UDP  (cytosol)
   Genes: NME7 or NME5 or ENSOARG00020017156 or NME6 or ENSOARG00020026049 or ENSOARG00020026191 or ENSOARG00020026194 or NME3
   Evidence: PMID 132087

53. HMR_4032, EC 6.3.4.2
   ATP + NH3 + UTP → ADP + CTP + H+ + Pi  (cytosol)
   Genes: CTPS1 or CTPS2
   Evidence: PMID 10064135, 7695960, 8365402, 932036

54. HMR_4028, EC 2.7.4.6
   ADP + CTP ⇌ ATP + CDP  (cytosol)
   Genes: NME7 or NME5 or ENSOARG00020017156 or NME6 or ENSOARG00020026049 or ENSOARG00020026191 or ENSOARG00020026194 or NME3
   Evidence: PMID 132087

55. HMR_4194, EC 6.3.4.2
   ATP + glutamine + H2O + UTP → ADP + CTP + glutamate + 2 H+ + Pi  (cytosol)
   Genes: CTPS1 or CTPS2
   Evidence: PMID 16820675, 932036

56. HMR_4211, EC 3.6.1.19
   H2O + UTP → H+ + PPi + UMP  (extracellular)
   Genes: ITPA
   Evidence: PMID 15652174, 16752921, 17095758

57. HMR_4346, EC 3.5.2.2
   5,6-Dihydrouracil + H2O → 3-ureidopropionate + H+  (cytosol)
   Genes: DPYSL2 or DPYS or DPYSL3
   Evidence: PMID 2827580

58. HMR_4470, EC 1.3.1.2
   H+ + NADH + thymine → dihydrothymine + NAD+  (cytosol)
   Genes: DPYD
   Evidence: PMID 1260500, 8615641

59. HMR_4736, EC 3.5.2.2
   dihydrothymine + H2O → 3-ureidoisobutyrate + H+  (cytosol)
   Genes: DPYS
   Evidence: PMID 17065093

60. HMR_4819, EC 3.5.1.6
   3-ureidoisobutyrate + H+ + H2O → CO2 + D-3-amino-isobutanoate + NH3  (cytosol)
   Genes: UPB1
   Evidence: PMID 10542323, 3678231

61. Beta-Ureidopropionase (D-3-Amino-Isobutanoate Forming), EC 3.5.1.6
   3-ureidoisobutyrate + 2 H+ + H2O → CO2 + D-3-amino-isobutanoate + NH4+  (cytosol)
   Genes: UPB1
   Evidence: PMID 11508704, 5773299

62. HMR_4471, EC 1.3.1.2
   H+ + NADH + thymine → dihydrothymine + NAD+  (mitochondria)
   Genes: DPYD
   Evidence: PMID 1260500, 8615641

63. HMR_4472, EC 1.3.1.2
   H+ + NADPH + thymine → dihydrothymine + NADP+  (cytosol)
   Genes: DPYD
   Evidence: PMID 15450176

64. HMR_4577, EC 2.4.2.10
   orotidine-5-phosphate + PPi ⇌ orotate + PRPP  (cytosol)
   Genes: UMPS
   Evidence: PMID 6338005

65. HMR_4575, EC 1.3.5.2, 1.3.1.14
   (S)-dihydroorotate [cytosol] + ubiquinone [mitochondria] ⇌ orotate [cytosol] + ubiquinol [mitochondria]
   Genes: DHODH
   Evidence: PMID 184741, 199900, 216313, 2540819, 3733756, 6186531, 7196415, 8925840, 9179295

66. HMR_4608, EC 3.5.2.3
   (S)-dihydroorotate + H2O ⇌ H+ + N-carbamoyl-L-aspartate  (cytosol)
   Genes: CAD
   Evidence: PMID 2903106, 4831620

67. HMR_4672, EC 3.5.4.13
   dCTP + H2O → dUTP + NH3  (cytosol)

68. DUTP Diphosphatase, EC 3.6.1.-, 3.6.1.23, 3.6.1.9
   dUTP + H2O → dUMP + H+ + PPi  (cytosol)

69. HMR_5415, EC 1.17.4.1
   dADP + H2O + mitooxidized thioredoxin → ADP + mitothioredoxin  (mitochondria)
   Genes: ((ENSOARG00020004713 or ENSOARG00020009097) and RRM1 and RRM2B and TXN2) or ((ENSOARG00020004713 or ENSOARG00020009097) and TXN and RRM1 and RRM2B)
   Evidence: PMID 5553404, 5671058

70. HMR_5417, EC 1.8.1.9
   H+ + mitooxidized thioredoxin + NADPH → mitothioredoxin + NADP+  (mitochondria)
   Genes: TXNRD2 or TXNRD1 or TXNRD3
   Evidence: PMID 5553404, 5671058

71. HMR_6622, EC 1.17.4.1
   thioredoxin + UTP → dUTP + H2O + oxidized thioredoxin  (nucleus)
   Genes: ((ENSOARG00020004713 or ENSOARG00020009097) and RRM1 and RRM2B and TXN2) or ((ENSOARG00020004713 or ENSOARG00020009097) and TXN and RRM1 and RRM2B)
   Evidence: PMID 6997299, 8483833

72. HMR_6624, EC 2.7.1.21
   deoxyuridine + dGTP → dGDP + dUMP + H+  (mitochondria)
   Genes: TK2
   Evidence: PMID 11812127

73. HMR_5416, EC 1.17.4.1
   dGDP + H2O + mitooxidized thioredoxin → GDP + mitothioredoxin  (mitochondria)
   Genes: ((ENSOARG00020004713 or ENSOARG00020009097) and RRM1 and RRM2B and TXN2) or ((ENSOARG00020004713 or ENSOARG00020009097) and TXN and RRM1 and RRM2B)
   Evidence: PMID 5553404, 5671058

74. HMR_8072
   2-deoxy-D-ribose-1-phosphate + H2O → deoxyribose + Pi  (cytosol)

75. HMR_8637
   cytosine + H2O → NH3 + uracil  (cytosol)

76. 2-Deoxyguanosine 5-Triphosphate Pyrophosphohydrolase, EC 3.6.1.19
   H2O + dGTP ⇌ H+ + PPi + dGMP  (extracellular)
   Genes: ITPA
   Evidence: PMID 15652174, 16752921, 17095758

77. DTTP Nucleotidohydrolase, EC 3.6.1.39
   H2O + dTTP ⇌ H+ + Pi + dTDP  (extracellular)
   Genes: ENTPD3 or ENTPD8
   Evidence: PMID 1320895, 6097526, 6297538

78. DTDP Diphosphohydrolase, EC 3.6.1.5
   H2O + dTDP ⇌ H+ + Pi + dTMP  (extracellular)
   Genes: ENTPD3 or ENTPD8
   Evidence: PMID 15652174, 16752921, 17095758

Subsystem: Pyrimidine metabolism